One subsystem of EMBL GEMs Psychroflexus torquis ATCC 700755, a genome-scale metabolic model of Psychroflexus torquis ATCC 700755: 23 reactions and 20 genes.
The model file names no subsystems; reactions are grouped by the subsystem or pathway that their identifiers have in BiGG, VMH, KEGG or MetaCyc, so a group may be only a fragment of its pathway.

reaction | equation | compartment | EC | gene rule | PMID
Adenylosuccinate synthase | L-Aspartate + GTP + IMP → N6-(1,2-Dicarboxyethyl)-AMP + GDP + 2 H+ + Phosphate | cytosol | 6.3.4.4 | WP_015023169.1 | -
Adenylsuccinate lyase | N6-(1,2-Dicarboxyethyl)-AMP ⇌ AMP + Fumarate | cytosol | 4.3.2.2 | WP_015025628.1 | -
Adenylosuccinate lyase | (S)-2-[5-Amino-1-(5-phospho-D-ribosyl)imidazole-4-carboxamido]succinate ⇌ 5-Amino-1-(5-Phospho-D-ribosyl)imidazole-4-carboxamide + Fumarate | cytosol | 4.3.2.2 | WP_015025628.1 | -
Phosphoribosylaminoimidazolecarboxamide formyltransferase | 10-Formyltetrahydrofolate + 5-Amino-1-(5-Phospho-D-ribosyl)imidazole-4-carboxamide ⇌ 5-Formamido-1-(5-phospho-D-ribosyl)imidazole-4-carboxamide + 5,6,7,8-Tetrahydrofolate | cytosol | 2.1.2.3 | WP_015024649.1 | -
IMP cyclohydrolase | H2O + IMP ⇌ 5-Formamido-1-(5-phospho-D-ribosyl)imidazole-4-carboxamide | cytosol | 3.5.4.10 | WP_015024649.1 | -
Phosphoribosylglycinamide formyltransferase | 10-Formyltetrahydrofolate + N1-(5-Phospho-D-ribosyl)glycinamide ⇌ N2-Formyl-N1-(5-phospho-D-ribosyl)glycinamide + H+ + 5,6,7,8-Tetrahydrofolate | cytosol | 2.1.2.2 | WP_015024451.1 | -
Phosphoribosylformylglycinamidine synthase | ATP + N2-Formyl-N1-(5-phospho-D-ribosyl)glycinamide + L-Glutamine + H2O → ADP + 2-(Formamido)-N1-(5-phospho-D-ribosyl)acetamidine + L-Glutamate + H+ + Phosphate | cytosol | 6.3.5.3 | WP_015025575.1 | -
Phosphoribosylaminoimidazole synthase | ATP + 2-(Formamido)-N1-(5-phospho-D-ribosyl)acetamidine → ADP + 5-amino-1-(5-phospho-D-ribosyl)imidazole + 2 H+ + Phosphate | cytosol | 6.3.3.1 | WP_015024355.1 or WP_015025156.1 | -
Aspartate carbamoyltransferase | L-Aspartate + Carbamoyl phosphate → N-Carbamoyl-L-aspartate + H+ + Phosphate | cytosol | 2.1.3.2 | WP_015023008.1 | -
Dihydroorotase | (S)-Dihydroorotate + H2O ⇌ N-Carbamoyl-L-aspartate + H+ | cytosol | 3.5.2.3 | WP_015023623.1 or WP_015026016.1 | -
CTP synthase (glutamine) | ATP + L-Glutamine + H2O + UTP → ADP + CTP + L-Glutamate + 2 H+ + Phosphate | cytosol | 6.3.4.2 | WP_015025320.1 | -
Dihydoorotic acid dehydrogenase (quinone8) | (S)-Dihydroorotate + Ubiquinone-8 → Orotate + Ubiquinol-8 | cytosol | - | WP_015025338.1 | -
Orotate phosphoribosyltransferase | Orotidine 5'-phosphate + Diphosphate ⇌ Orotate + 5-Phospho-alpha-D-ribose 1-diphosphate | cytosol | 2.4.2.10 | WP_015022780.1 | -
Glutamine phosphoribosyldiphosphate amidotransferase | L-Glutamine + H2O + 5-Phospho-alpha-D-ribose 1-diphosphate → L-Glutamate + Diphosphate + 5-Phospho-beta-D-ribosylamine | cytosol | 2.4.2.14 | WP_015024454.1 | -
Phosphoribosylglycinamide synthase | ATP + Glycine + 5-Phospho-beta-D-ribosylamine ⇌ ADP + N1-(5-Phospho-D-ribosyl)glycinamide + H+ + Phosphate | cytosol | 6.3.4.13 | WP_015024355.1 | -
Dihydroorotic acid (menaquinone-8) | (S)-Dihydroorotate + Menaquinone 8 → Menaquinol 8 + Orotate | cytosol | - | WP_015025338.1 | -
Dihydoorotic acid dehydrogenase  irreversible | (S)-Dihydroorotate + O2 → Hydrogen peroxide + Orotate | cytosol | 1.3.99.11 | WP_015025338.1 | -
IMP dehydrogenase | H2O + IMP + NAD+ → H+ + NADH + Xanthosine 5'-phosphate | cytosol | 1.1.1.205 | WP_015023854.1 or WP_015024962.1 | -
GMP synthase | ATP + Ammonium + Xanthosine 5'-phosphate → AMP + GMP + 2 H+ + Diphosphate | cytosol | 6.3.5.2 | WP_015025314.1 | -
Guanylate kinase  GMPdATP | DATP + GMP ⇌ DADP + GDP | cytosol | 2.7.4.8 | WP_015024147.1 | -
GMP synthase | ATP + L-Glutamine + H2O + Xanthosine 5'-phosphate → AMP + L-Glutamate + GMP + 2 H+ + Diphosphate | cytosol | 6.3.5.2 | WP_015025314.1 | -
Orotidine-5'-phosphate decarboxylase | H+ + Orotidine 5'-phosphate → CO2 + UMP | cytosol | 4.1.1.23 | WP_015025159.1 | -
Phosphoribosylaminoimidazolesuccinocarboxamide synthase | 5-amino-1-(5-phospho-D-ribosyl)imidazole-4-carboxylate + L-Aspartate + ATP → (S)-2-[5-Amino-1-(5-phospho-D-ribosyl)imidazole-4-carboxamido]succinate + ADP + H+ + Phosphate | cytosol | 6.3.2.6 | WP_015023042.1 | -

Genes: WP_015025628.1, WP_015023169.1, WP_015024649.1, WP_015023008.1, WP_015025320.1, WP_015025338.1, WP_015023623.1, WP_015026016.1, WP_015024451.1, WP_015024147.1, WP_015024454.1, WP_015025314.1, WP_015023854.1, WP_015024962.1, WP_015025159.1, WP_015022780.1, WP_015024355.1, WP_015025156.1, WP_015023042.1, WP_015025575.1

Subsystem: Purine and Pyrimidine Biosynthesis